Organism: Marchantia polymorpha
Source: MapMan bin assignment (MapMan store resource 538)

Genes assigned to this bin (1):
- mapoly0064s0089

MapMan bin: Coenzyme metabolism > prenylquinone biosynthesis > ubiquinone biosynthesis > accessory protein activities > ABC1-type kinase (COQ8)
Identifier: 7.8.3.5.2
Parent bin: Coenzyme metabolism > prenylquinone biosynthesis > ubiquinone biosynthesis > accessory protein activities
